Organism: Consotaella salsifontis. Proteins placed by automatic annotation (unreviewed entries).

Sub-pathway: (S)-tetrahydrodipicolinate from L-aspartate
Step 1 of 4: aspartate kinase (EC 2.7.2.4). Genes: SAMN05428963_105114 (A0A1T4QMM4)
  L-aspartate + ATP = 4-phospho-L-aspartate + ADP [RHEA:23776]
Step 2 of 4: aspartate-semialdehyde dehydrogenase (EC 1.2.1.11). Genes: asd (SAMN05428963_105348, A0A1T4QY51)
  L-aspartate 4-semialdehyde + phosphate + NADP(+) = 4-phospho-L-aspartate + NADPH + H(+) [RHEA:24284]
Step 3 of 4: 4-hydroxy-tetrahydrodipicolinate synthase (EC 4.3.3.7). Genes: dapA (SAMN05428963_12014, A0A1T4T6D7)
  L-aspartate 4-semialdehyde + pyruvate = (2S,4S)-4-hydroxy-2,3,4,5-tetrahydrodipicolinate + H2O + H(+) [RHEA:34171]
Step 4 of 4: 4-hydroxy-tetrahydrodipicolinate reductase (EC 1.17.1.8). Genes: dapB (SAMN05428963_108107, A0A1T4RZA1)
  (S)-2,3,4,5-tetrahydrodipicolinate + NADP(+) + H2O = (2S,4S)-4-hydroxy-2,3,4,5-tetrahydrodipicolinate + NADPH + H(+) [RHEA:35331]
  (S)-2,3,4,5-tetrahydrodipicolinate + NAD(+) + H2O = (2S,4S)-4-hydroxy-2,3,4,5-tetrahydrodipicolinate + NADH + H(+) [RHEA:35323]

Sub-pathway: LL-2,6-diaminopimelate from (S)-tetrahydrodipicolinate (succinylase route)
Step 1 of 3: 2,3,4,5-tetrahydropyridine-2,6-dicarboxylate N-succinyltransferase (EC 2.3.1.117). Genes: dapD (SAMN05428963_10587, A0A1T4QJY3)
  (S)-2,3,4,5-tetrahydrodipicolinate + succinyl-CoA + H2O = (S)-2-succinylamino-6-oxoheptanedioate + CoA [RHEA:17325]
Step 3 of 3: succinyl-diaminopimelate desuccinylase (EC 3.5.1.18). Genes: dapE (SAMN05428963_10584, A0A1T4QJ97)
  N-succinyl-(2S,6S)-2,6-diaminopimelate + H2O = (2S,6S)-2,6-diaminopimelate + succinate [RHEA:22608]

Sub-pathway: DL-2,6-diaminopimelate from LL-2,6-diaminopimelate
Step 1 of 1: diaminopimelate epimerase (EC 5.1.1.7). Genes: dapF (SAMN05428963_105107, A0A1T4QLR7)
  (2S,6S)-2,6-diaminopimelate = meso-2,6-diaminopimelate [RHEA:15393]

Sub-pathway: L-lysine from DL-2,6-diaminopimelate
Step 1 of 1: diaminopimelate decarboxylase (EC 4.1.1.20). Genes: lysA (SAMN05428963_107204, A0A1T4RRI6)
  meso-2,6-diaminopimelate + H(+) = L-lysine + CO2 [RHEA:15101]

Pathway: L-lysine biosynthesis via DAP pathway (amino-acid biosynthesis) in Consotaella salsifontis.
